Pathway: D-Amino acid metabolism - Trichoplax adhaerens (placozoan)
KEGG pathway tad00470
Organism: Trichoplax adhaerens (placozoan) (Eukaryotes > Animals > other Eumetazoa > Placozoans)
Derived from the reference map by orthology, which does not show that the pathway is active here.
Class: Metabolism > Metabolism of other amino acids

[Reactions]
* cis-4-Hydroxy-D-proline => 1-Pyrroline-4-hydroxy-2-carboxylate. cis-4-Hydroxy-D-proline + Oxygen <=> 1-Pyrroline-4-hydroxy-2-carboxylate + Hydrogen peroxide (R04221, EC 1.4.3.3). Catalysed by D-amino-acid oxidase: TRIADDRAFT_60526, TRIADDRAFT_60527, TRIADDRAFT_64116.
* D-Ornithine => 5-Amino-2-oxopentanoic acid. D-Ornithine + H2O + Oxygen <=> 5-Amino-2-oxopentanoic acid + Ammonia + Hydrogen peroxide (R02457, EC 1.4.3.3). Catalysed by D-amino-acid oxidase: TRIADDRAFT_60526, TRIADDRAFT_60527, TRIADDRAFT_64116.
* D-Arginine => 5-Guanidino-2-oxopentanoate. D-Arginine + H2O + Oxygen <=> 5-Guanidino-2-oxopentanoate + Ammonia + Hydrogen peroxide (R02923, EC 1.4.3.3). Catalysed by D-amino-acid oxidase: TRIADDRAFT_60526, TRIADDRAFT_60527, TRIADDRAFT_64116.
* D-Aspartate => Oxaloacetate. D-Aspartate + H2O + Oxygen <=> Oxaloacetate + Ammonia + Hydrogen peroxide (R00359, EC 1.4.3.1). Catalysed by D-aspartate oxidase: TRIADDRAFT_20172, TRIADDRAFT_31204.
* D-Glutamine => D-Glutamate. D-Glutamine + H2O <=> D-Glutamate + Ammonia (R01579, EC 3.5.1.2). Catalysed by glutaminase: TRIADDRAFT_32107, TRIADDRAFT_61194.
* D-Cysteine => Pyruvate. D-Cysteine + H2O <=> Hydrogen sulfide + Ammonia + Pyruvate (R01874, EC 4.4.1.15). Catalysed by D-cysteine desulfhydrase: TRIADDRAFT_53453.
* D-Proline => 1-Pyrroline-2-carboxylate. D-Proline + Oxygen <=> 1-Pyrroline-2-carboxylate + Hydrogen peroxide (R02894, EC 1.4.3.3). Catalysed by D-amino-acid oxidase: TRIADDRAFT_60526, TRIADDRAFT_60527, TRIADDRAFT_64116.
* LL-2,6-Diaminoheptanedioate <=> meso-2,6-Diaminoheptanedioate (R02735, EC 5.1.1.7). Catalysed by diaminopimelate epimerase: TRIADDRAFT_62985.
